Organism: Flavobacterium cucumis. Proteins placed by automatic annotation (unreviewed entries).

Sub-pathway: L-glutamate from L-proline
Step 2 of 2: L-glutamate gamma-semialdehyde dehydrogenase (EC 1.2.1.88). Genes: SAMN05443547_0338 (A0A1M7ZT05)
  L-glutamate 5-semialdehyde + NAD(+) + H2O = L-glutamate + NADH + 2 H(+) [RHEA:30235]

Pathway: L-proline degradation into L-glutamate (amino-acid degradation) in Flavobacterium cucumis.
